MapMan bin: Cellular respiration > oxidative phosphorylation > ATP synthase complex > membrane MF0 subcomplex
Species: Pisum sativum
Database: MapMan bin assignment (PLAZA 5.0)
Identifier: 2.4.6.1
Parent bin: Cellular respiration > oxidative phosphorylation > ATP synthase complex
Child terms with annotated genes: Cellular respiration > oxidative phosphorylation > ATP synthase complex > membrane MF0 subcomplex > subunit c (1); Cellular respiration > oxidative phosphorylation > ATP synthase complex > membrane MF0 subcomplex > subunit d (1); Cellular respiration > oxidative phosphorylation > ATP synthase complex > membrane MF0 subcomplex > subunit g (3); Cellular respiration > oxidative phosphorylation > ATP synthase complex > membrane MF0 subcomplex > subunit ATP6 (2)

Cellular respiration > oxidative phosphorylation > ATP synthase complex > membrane MF0 subcomplex > subunit c (1):
Psat1g120760

Cellular respiration > oxidative phosphorylation > ATP synthase complex > membrane MF0 subcomplex > subunit d (1):
- Psat6g185760

Cellular respiration > oxidative phosphorylation > ATP synthase complex > membrane MF0 subcomplex > subunit g (3):
- Psat7g018960
- Psat5g294200
- Psat7g019000

Cellular respiration > oxidative phosphorylation > ATP synthase complex > membrane MF0 subcomplex > subunit ATP6 (2):
- Psat0s128g0040
- Psat7g219560
